Organism: Minwuia thermotolerans. Proteins placed by automatic annotation (unreviewed entries).

Sub-pathway: heme O from protoheme
Step 1 of 1: heme o synthase (EC 2.5.1.141). Genes: ctaB (CVT23_05185, A0A2M9G4Y7)
  heme b + (2E,6E)-farnesyl diphosphate + H2O = Fe(II)-heme o + diphosphate [RHEA:28070]

Pathway: heme O biosynthesis (porphyrin-containing compound metabolism) in Minwuia thermotolerans.
